# Homologous recombination - Strawberry lethal yellows phytoplasma (CPA)
KEGG pathway nzs03440
Organism: Strawberry lethal yellows phytoplasma (CPA) (Prokaryotes > Bacteria > Mycoplasmatota > Phytoplasma)
The steps and any description are KEGG's general ones. This genome's genes are matched to them by orthology.
Class: Genetic Information Processing > Replication and repair

Homologous recombination (HR) is essential for the accurate repair of DNA double-strand breaks (DSBs), potentially lethal lesions. HR takes place in the late S-G2 phase of the cell cycle and involves the generation of a single-stranded region of DNA, followed by strand invasion, formation of a Holliday junction, DNA synthesis using the intact strand as a template, branch migration and resolution. It is investigated that RecA/Rad51 family proteins play a central role. The breast cancer susceptibility protein Brca2 and the RecQ helicase BLM (Bloom syndrome mutated) are tumor suppressors that maintain genome integrity, at least in part, through HR.

Genes
- ssb1 (SLY_0891): Single-strand binding protein 1 [K03111]
- ssb (SLY_1028): Single-strand binding protein [K03111]
- ssb (SLY_1031): Single-strand binding protein [K03111]
- dnaE (SLY_0329): DNA polymerase III alpha subunit [K02337; EC 2.7.7.7]
- polC (SLY_0335): DNA polymerase III polC-type [K03763; EC 2.7.7.7]
- dnaN (SLY_0002): DNA polymerase III beta subunit [K02338; EC 2.7.7.7]
- dnaX (SLY_0433): DNA polymerase III gamma/tau subunit [K02343; EC 2.7.7.7]
- yqeN (SLY_0885): Hypothetical protein yqeN [K02340; EC 2.7.7.7]
- holB (SLY_0917): DNA polymerase III delta' subunit [K02341; EC 2.7.7.7]
- priA (SLY_0843): Primosomal protein N' [K04066; EC 5.6.2.4]
